Vesicle trafficking > multi-pathway trafficking regulation > clathrin coated vesicle (CCV) machinery > AP-2 cargo adaptor complex > large subunit alpha (AP2A)
Oryza sativa Japonica Group, MapMan bin assignment (MapMan store resource 541)

Identifier: 22.5.1.3.1
Parent bin: Vesicle trafficking > multi-pathway trafficking regulation > clathrin coated vesicle (CCV) machinery > AP-2 cargo adaptor complex

Genes assigned to this bin (1):
- LOC4331370 (AP-2 complex subunit alpha-2)
